Organism: Paenalicyclobacillus macrosporangiidus. Proteins placed by automatic annotation (unreviewed entries).

Sub-pathway: 2-amino-4-hydroxy-6-hydroxymethyl-7,8-dihydropteridine diphosphate from 7,8-dihydroneopterin triphosphate
Step 3 of 4: dihydroneopterin aldolase (EC 4.1.2.25). Genes: SAMN05421543_101275 (A0A1I7FII8)
  7,8-dihydroneopterin = 6-hydroxymethyl-7,8-dihydropterin + glycolaldehyde [RHEA:10540]
Step 4 of 4: 2-amino-4-hydroxy-6-hydroxymethyldihydropteridine diphosphokinase (EC 2.7.6.3). Genes: SAMN05421543_1185 (A0A1I7KQC3)
  6-hydroxymethyl-7,8-dihydropterin + ATP = (7,8-dihydropterin-6-yl)methyl diphosphate + AMP + H(+) [RHEA:11412]

Sub-pathway: 7,8-dihydrofolate from 2-amino-4-hydroxy-6-hydroxymethyl-7,8-dihydropteridine diphosphate and 4-aminobenzoate
Step 1 of 2: dihydropteroate synthase (EC 2.5.1.15). Genes: SAMN05421543_1186 (A0A1I7KQE7)
  (7,8-dihydropterin-6-yl)methyl diphosphate + 4-aminobenzoate = 7,8-dihydropteroate + diphosphate [RHEA:19949]

Sub-pathway: 5,6,7,8-tetrahydrofolate from 7,8-dihydrofolate
Step 1 of 1: dihydrofolate reductase (EC 1.5.1.3). Genes: SAMN05421543_102238 (A0A1I7GJM5)
  (6S)-5,6,7,8-tetrahydrofolate + NADP(+) = 7,8-dihydrofolate + NADPH + H(+) [RHEA:15009]

Pathway: tetrahydrofolate biosynthesis (cofactor biosynthesis) in Paenalicyclobacillus macrosporangiidus.
